# Pantothenate and CoA biosynthesis - Lonsdalea britannica
KEGG pathway lbq00770
Organism: Lonsdalea britannica (Prokaryotes > Bacteria > Enterobacteria > Lonsdalea)
Projected from a reference pathway through KEGG orthologs, so not all of it need apply to this organism.
Class: Metabolism > Metabolism of cofactors and vitamins

Pantothenate biosynthesis, valine/L-aspartate => pantothenate (module M00119, complete in this genome)
1) L-Valine <=> 3-Methyl-2-oxobutanoic acid. L-Valine + 2-Oxoglutarate <=> 3-Methyl-2-oxobutanoic acid + L-Glutamate (R01214, EC 2.6.1.42). Catalysed by branched-chain amino acid aminotransferase: CKQ53_04260.
2) 3-Methyl-2-oxobutanoic acid => 2-Dehydropantoate. 5,10-Methylenetetrahydrofolate + 3-Methyl-2-oxobutanoic acid + H2O <=> Tetrahydrofolate + 2-Dehydropantoate (R01226, EC 2.1.2.11). Catalysed by 3-methyl-2-oxobutanoate hydroxymethyltransferase: panB (CKQ53_00500).
3) 2-Dehydropantoate <=> (R)-Pantoate. (R)-Pantoate + NADP+ <=> 2-Dehydropantoate + NADPH + H+ (R02472, EC 1.1.1.169). Catalysed by 2-dehydropantoate 2-reductase: CKQ53_09630.
4) New starting compound: L-Aspartate => beta-Alanine. L-Aspartate <=> beta-Alanine + CO2 (R00489, EC 4.1.1.11). Catalysed by aspartate 1-decarboxylase: panD (CKQ53_00510).
5) (R)-Pantoate + beta-Alanine => Pantothenate. ATP + (R)-Pantoate + beta-Alanine <=> AMP + Diphosphate + Pantothenate (R02473, EC 6.3.2.1). Catalysed by pantoate--beta-alanine ligase: CKQ53_00505.

Coenzyme A biosynthesis, pantothenate => CoA (module M00120, complete in this genome)
1) Pantothenate => D-4'-Phosphopantothenate. ATP + Pantothenate <=> ADP + D-4'-Phosphopantothenate (R03018, EC 2.7.1.33). Catalysed by type I pantothenate kinase: CKQ53_06135.
2) D-4'-Phosphopantothenate => (R)-4'-Phosphopantothenoyl-L-cysteine. CTP + D-4'-Phosphopantothenate + L-Cysteine <=> CMP + Diphosphate + (R)-4'-Phosphopantothenoyl-L-cysteine (R04231, EC 6.3.2.5). Catalysed by phosphopantothenoylcysteine decarboxylase / phosphopantothenate---cysteine ligase: coaBC (CKQ53_05825).
3) (R)-4'-Phosphopantothenoyl-L-cysteine => Pantetheine 4'-phosphate. (R)-4'-Phosphopantothenoyl-L-cysteine <=> Pantetheine 4'-phosphate + CO2 (R03269, EC 4.1.1.36). Catalysed by phosphopantothenoylcysteine decarboxylase / phosphopantothenate---cysteine ligase: coaBC.
4) Pantetheine 4'-phosphate <=> Dephospho-CoA. ATP + Pantetheine 4'-phosphate <=> Diphosphate + Dephospho-CoA (R03035, EC 2.7.7.3). Catalysed by pantetheine-phosphate adenylyltransferase: CKQ53_05850.
5) Dephospho-CoA => CoA. ATP + Dephospho-CoA <=> ADP + CoA (R00130, EC 2.7.1.24). Catalysed by dephospho-CoA kinase: CKQ53_02370.

Pyrimidine degradation, uracil => beta-alanine, thymine => 3-aminoisobutanoate (module M00046, complete in this genome)
1) Uracil <=> 5,6-Dihydrouracil. 5,6-Dihydrouracil + NAD+ <=> Uracil + NADH + H+ (R00977, EC 1.3.1.1). Catalysed by dihydropyrimidine dehydrogenase (NAD+) subunit PreT: CKQ53_05510; dihydropyrimidine dehydrogenase (NAD+) subunit PreA: CKQ53_05515.
2) 5,6-Dihydrouracil => 3-Ureidopropionate. 5,6-Dihydrouracil + H2O <=> 3-Ureidopropionate (R02269, EC 3.5.2.2). Catalysed by dihydropyrimidinase: hydA (CKQ53_05520), hydA (CKQ53_16445).
3) 3-Ureidopropionate => beta-Alanine. 3-Ureidopropionate + H2O <=> beta-Alanine + CO2 + Ammonia (R00905, EC 3.5.1.6). Catalysed by beta-ureidopropionase / N-carbamoyl-L-amino-acid hydrolase: CKQ53_05525, CKQ53_16480.
4) New starting compound: Thymine => (R)-5,6-Dihydrothymine. (R)-5,6-Dihydrothymine + NAD+ <=> Thymine + NADH + H+ (R11026, EC 1.3.1.1). Catalysed by dihydropyrimidine dehydrogenase (NAD+) subunit PreT: CKQ53_05510; dihydropyrimidine dehydrogenase (NAD+) subunit PreA: CKQ53_05515.
5) (R)-5,6-Dihydrothymine => (R)-3-Ureidoisobutyrate. (R)-5,6-Dihydrothymine + H2O <=> (R)-3-Ureidoisobutyrate (R03055, EC 3.5.2.2). Catalysed by dihydropyrimidinase: hydA.
6) (R)-3-Ureidoisobutyrate => (R)-3-Amino-2-methylpropanoate. (R)-3-Ureidoisobutyrate + H2O <=> (R)-3-Amino-2-methylpropanoate + CO2 + Ammonia (R04666, EC 3.5.1.6). Catalysed by beta-ureidopropionase / N-carbamoyl-L-amino-acid hydrolase: CKQ53_05525, CKQ53_16480.

Further reactions
- Pantetheine 4'-phosphate <=> Dephospho-CoA. Dephospho-CoA + H2O <=> Pantetheine 4'-phosphate + AMP (R03036, EC 3.6.1.9). Catalysed by nucleoside triphosphate diphosphatase: CKQ53_01830.
- CoA + Apo-[acyl-carrier protein] => Acyl-carrier protein + Adenosine 3',5'-bisphosphate. CoA + Apo-[acyl-carrier protein] <=> Adenosine 3',5'-bisphosphate + Acyl-carrier protein (R01625, EC 2.7.8.7, 2.7.8.-). Catalysed by holo-[acyl-carrier protein] synthase: acpS (CKQ53_00110); enterobactin synthetase component D / holo-[acyl-carrier protein] synthase: CKQ53_07355; 4'-phosphopantetheinyl transferase: CKQ53_05630.
- Acyl-carrier protein => Pantetheine 4'-phosphate + Apo-[acyl-carrier protein]. Acyl-carrier protein + H2O <=> Pantetheine 4'-phosphate + Apo-[acyl-carrier protein] (R01623, EC 3.1.4.14). Catalysed by acyl carrier protein phosphodiesterase: CKQ53_09535.
- Pyruvate => (S)-2-Acetolactate. (S)-2-Acetolactate + CO2 <=> 2 Pyruvate (R00226, EC 2.2.1.6). Catalysed by acetolactate synthase I/II/III large subunit: ilvB (CKQ53_02560), CKQ53_04270, CKQ53_08105, CKQ53_16155; acetolactate synthase I/III small subunit: CKQ53_02565; acetolactate synthase II small subunit: CKQ53_04265.
- (S)-2-Acetolactate => (R)-2,3-Dihydroxy-3-methylbutanoate. (R)-2,3-Dihydroxy-3-methylbutanoate + NADP+ <=> (S)-2-Acetolactate + NADPH + H+ (R04439, EC 1.1.1.86). Catalysed by ketol-acid reductoisomerase: CKQ53_04235.
- (R)-2,3-Dihydroxy-3-methylbutanoate => 3-Methyl-2-oxobutanoic acid. (R)-2,3-Dihydroxy-3-methylbutanoate <=> 3-Methyl-2-oxobutanoic acid + H2O (R04441, EC 4.2.1.9). Catalysed by dihydroxy-acid dehydratase: CKQ53_04255.
- Pantetheine => Pantetheine 4'-phosphate. ATP + Pantetheine <=> ADP + Pantetheine 4'-phosphate (R02971, EC 2.7.1.33). Catalysed by type I pantothenate kinase: CKQ53_06135.
- N-((R)-Pantothenoyl)-L-cysteine => (R)-4'-Phosphopantothenoyl-L-cysteine. ATP + N-((R)-Pantothenoyl)-L-cysteine <=> ADP + (R)-4'-Phosphopantothenoyl-L-cysteine (R04391, EC 2.7.1.33). Catalysed by type I pantothenate kinase: CKQ53_06135.

Modules complete in this genome
- Valine/isoleucine biosynthesis, pyruvate => valine / 2-oxobutanoate => isoleucine (M00019)
- Pyrimidine degradation, uracil => beta-alanine, thymine => 3-aminoisobutanoate (M00046)
- Pantothenate biosynthesis, valine/L-aspartate => pantothenate (M00119)
- Coenzyme A biosynthesis, pantothenate => CoA (M00120)
